CTP biosynthesis via de novo pathway in Bradyrhizobium uaiense

Class: Pyrimidine metabolism. Proteins placed by automatic annotation (unreviewed entries).

Sub-pathway: UDP from UMP (UMPK route)
Step 1 of 1: UMP kinase (EC 2.7.4.22). Genes: pyrH (FNJ47_39805, A0A6P1BW15)
  UMP + ATP = UDP + ADP [RHEA:24400]

Sub-pathway: CTP from UDP
Step 2 of 2: CTP synthase (glutamine hydrolyzing) (EC 6.3.4.2). Genes: pyrG (FNJ47_42255, A0A6P1BUL1)
  UTP + L-glutamine + ATP + H2O = CTP + L-glutamate + ADP + phosphate + 2 H(+) [RHEA:26426]
  L-glutamine + H2O = L-glutamate + NH4(+) [RHEA:15889]
  UTP + NH4(+) + ATP = CTP + ADP + phosphate + 2 H(+) [RHEA:16597]
